AGORA2 Vibrio parahaemolyticus PCV08 7: Galactose metabolism
Organism: Vibrio parahaemolyticus PCV08 7
10 reactions and 27 genes.

- 2-Dehydro-3-deoxy-D-galactonate 6-phosphate <-> Glyceraldehyde 3-phosphate + Pyruvate in the cytosol. 2-dehydro-3-deoxy-6-phosphogalactonate aldolase (EC 4.1.2.21), encoded by VPPCV08_RS0112210 or WP_005465889.1.
- 6-Phospho-D-galactose <-> D-Tagatose 6-phosphate in the cytosol. galactose-6-phosphate isomerase (EC 5.3.1.26), encoded by WP_023584455.1 or VPPCV08_RS0107425.
- 3-Ketolactose + H2O <-> 3-Keto-beta-D-galactose + beta D-glucose in the cytosol. 3-Ketolactose galactohydrolase, encoded by WP_020835350.1 or WP_023584795.1 or VPPCV08_RS0110415.
- H2O + Lactose -> D-Galactose + D-glucose in the cytosol. b-galactosidase (EC 3.2.1.23), encoded by (VPPCV08_RS0110415 or WP_020835350.1 or WP_023584795.1) or (VPPCV08_RS0110415 or WP_023584795.1 or WP_020835350.1).
- ATP + D-Galactose -> ADP + D-galactopyranose 1-phosphate + H+ in the cytosol. Galactokinase (EC 2.7.1.6), encoded by WP_023584095.1 or WP_023584785.1 or VPPCV08_RS0103645 or VPPCV08_RS0110365.
- D-galactopyranose 1-phosphate + H+ + UTP <-> Diphosphate + UDP-D-galactose(2-) in the cytosol. Galactose-1-Phosphate Uridylyltransferase (EC 2.7.7.10, 2.7.7.64), encoded by WP_023584094.1 or WP_023584784.1 or VPPCV08_RS0103640 or VPPCV08_RS0110360.
- UDPglucose <-> UDP-D-galactose(2-) in the cytosol. UDPglucose 4-Epimerase (EC 5.1.3.2), encoded by WP_023584093.1 or VPPCV08_RS0110355 or VPPCV08_RS0114150 or VPPCV08_RS0103635 or WP_023585180.1 or WP_024103841.1.
- D-galactopyranose 1-phosphate + UDPglucose <-> D-Glucose 1-phosphate + UDP-D-galactose(2-) in the cytosol. UDPglucose-Hexose-1-Phosphate Uridylyltransferase (EC 2.7.7.12), no gene assigned.
- D-Glucose 1-phosphate + H+ + UTP <-> Diphosphate + UDPglucose in the cytosol. UTP-Glucose-1-Phosphate Uridylyltransferase (EC 2.7.7.9), encoded by WP_021487153.1 or VPPCV08_RS0118265 or VPPCV08_RS0100225 or WP_005466627.1.
- 1,4-Lactone + H2O <-> 4-Hydroxyacid + H+ in the cytosol. 1,4-Lactone hydroxyacylhydrolase, encoded by WP_005496173.1 or WP_005463517.1.

Genes: VPPCV08_RS0112210, WP_005465889.1, WP_023584455.1, VPPCV08_RS0107425, WP_023584095.1, WP_023584785.1, VPPCV08_RS0103645, VPPCV08_RS0110365, WP_023584094.1, WP_023584784.1, VPPCV08_RS0103640, VPPCV08_RS0110360, WP_021487153.1, VPPCV08_RS0118265, VPPCV08_RS0100225, WP_005466627.1, WP_020835350.1, WP_023584795.1, VPPCV08_RS0110415, WP_005496173.1, WP_005463517.1, WP_023584093.1, VPPCV08_RS0110355, VPPCV08_RS0114150, VPPCV08_RS0103635, WP_023585180.1, WP_024103841.1